DNA replication - Pseudomonas silesiensis
KEGG pathway psil03030
Organism: Pseudomonas silesiensis (Prokaryotes > Bacteria > other Gammaproteobacteria > Pseudomonas)
Derived from the reference map by orthology, which does not show that the pathway is active here.
Class: Genetic Information Processing > Replication and repair

[Genes]
- PMA3_02870: DNA polymerase III subunit epsilon [K02342; EC 2.7.7.7]
- PMA3_15365: DNA polymerase III subunit epsilon [K02342; EC 2.7.7.7]
- PMA3_27825: DNA polymerase III subunit epsilon [K02342; EC 2.7.7.7]
- PMA3_04895: DNA polymerase III subunit alpha [K02337; EC 2.7.7.7]
- PMA3_20275: hypothetical protein [K02343; EC 2.7.7.7]
- PMA3_06640: DNA polymerase III subunit delta' [K02341; EC 2.7.7.7]
- PMA3_02670: DNA polymerase III subunit delta [K02340; EC 2.7.7.7]
- PMA3_04340: DNA polymerase III subunit chi [K02339; EC 2.7.7.7]
- PMA3_30075: DNA polymerase III subunit beta [K02338; EC 2.7.7.7]
- PMA3_02145: replicative DNA helicase [K02314; EC 5.6.2.3]
- PMA3_27615: DNA primase [K02316; EC 2.7.7.101]
- PMA3_27100: single-stranded DNA-binding protein [K03111]
- rnhA (PMA3_15370): ribonuclease HI [K03469; EC 3.1.26.4]
- rnhB (PMA3_04890): ribonuclease HII [K03470; EC 3.1.26.4]
- PMA3_00005: DNA polymerase I [K02335; EC 2.7.7.7]
- PMA3_20305: DNA ligase (NAD(+)) LigA [K01972; EC 6.5.1.2]
- PMA3_28210: DNA ligase B [K01972; EC 6.5.1.2]
